L-serine biosynthesis in Erpetoichthys calabaricus

Class: Amino-acid biosynthesis. Proteins placed by automatic annotation (unreviewed entries).

Sub-pathway: L-serine from 3-phospho-D-glycerate
Step 1 of 3: phosphoglycerate dehydrogenase (EC 1.1.1.95). Genes: PHGDH (A0A8C4SDR1)
  (2R)-3-phosphoglycerate + NAD(+) = 3-phosphooxypyruvate + NADH + H(+) [RHEA:12641]
Step 2 of 3: phosphoserine transaminase (EC 2.6.1.52). Genes: PSAT1 (A0A8C4RIS8)
  O-phospho-L-serine + 2-oxoglutarate = 3-phosphooxypyruvate + L-glutamate [RHEA:14329]
  4-(phosphooxy)-L-threonine + 2-oxoglutarate = (R)-3-hydroxy-2-oxo-4-phosphooxybutanoate + L-glutamate [RHEA:16573]
Step 3 of 3: phosphoserine phosphatase (EC 3.1.3.3). Genes: PSPH (A0A8C4SC43)
  O-phospho-L-serine + H2O = L-serine + phosphate [RHEA:21208]
  O-phospho-D-serine + H2O = D-serine + phosphate [RHEA:24873]
